7,8-dihydroneopterin triphosphate biosynthesis in Shewanella halifaxensis HAW-EB4

Class: Cofactor biosynthesis. Proteins placed by automatic annotation (unreviewed entries).

Sub-pathway: 7,8-dihydroneopterin triphosphate from GTP
Step 1 of 1: GTP cyclohydrolase I (EC 3.5.4.16). Genes: folE (Shal_0424, B0TQK6)
  GTP + H2O = 7,8-dihydroneopterin 3'-triphosphate + formate + H(+) [RHEA:17473]
